Organism: Anthoceros agrestis
Source: MapMan bin assignment (PLAZA 5.0)

Carotenes (5):
AagrBONN_evm.TU.Sc2ySwM_368.2776, AagrBONN_evm.TU.Sc2ySwM_228.2148, AagrBONN_evm.TU.Sc2ySwM_344.2269, AagrBONN_evm.TU.Sc2ySwM_117.346, AagrBONN_evm.TU.Sc2ySwM_117.4084

Xanthophylls (8):
AagrBONN_evm.TU.Sc2ySwM_362.1317, AagrBONN_evm.TU.Sc2ySwM_368.1764, AagrBONN_evm.TU.Sc2ySwM_362.1343, AagrBONN_evm.TU.Sc2ySwM_228.1660, AagrBONN_evm.TU.Sc2ySwM_362.960, AagrBONN_evm.TU.Sc2ySwM_117.2586, AagrBONN_evm.TU.Sc2ySwM_117.1975, AagrBONN_evm.TU.Sc2ySwM_117.2648

Apocarotenoids (7):
AagrBONN_evm.TU.Sc2ySwM_117.1284, AagrBONN_evm.TU.Sc2ySwM_117.1612, AagrBONN_evm.TU.Sc2ySwM_117.3901, AagrBONN_evm.TU.Sc2ySwM_344.1384, AagrBONN_evm.TU.Sc2ySwM_344.3717, AagrBONN_evm.TU.Sc2ySwM_344.3718, AagrBONN_evm.TU.Sc2ySwM_344.3719

MapMan bin: Secondary metabolism > terpenoids > carotenoid biosynthesis
Identifier: 9.1.6
Parent bin: Secondary metabolism > terpenoids
Child terms with annotated genes: Secondary metabolism > terpenoids > carotenoid biosynthesis > carotenes (5); Secondary metabolism > terpenoids > carotenoid biosynthesis > xanthophylls (8); Secondary metabolism > terpenoids > carotenoid biosynthesis > apocarotenoids (7)
